A KEGG organism pathway
Organism: Nocardioides aquaticus (Prokaryotes > Bacteria > Actinomycetota > Nocardioides)
Derived from the reference map by orthology, which does not show that the pathway is active here.

[Reactions]
L-Methionine => S-Adenosyl-L-methionine. Orthophosphate + Diphosphate + S-Adenosyl-L-methionine <=> ATP + L-Methionine + H2O (R00177, EC 2.5.1.6). Catalysed by S-adenosylmethionine synthetase: metK (ENKNEFLB_02734).
cis-beta-D-Glucosyl-2-hydroxycinnamate => cis-2-Hydroxycinnamate. cis-beta-D-Glucosyl-2-hydroxycinnamate + H2O <=> cis-2-Hydroxycinnamate + D-Glucose (R04998, EC 3.2.1.21). Catalysed by beta-glucosidase: bglB (ENKNEFLB_04373).

The pathway described above: Biosynthesis of various plant secondary metabolites - Nocardioides aquaticus
KEGG pathway naqu00999
Class: Metabolism > Biosynthesis of other secondary metabolites
